Entner-Doudoroff pathway in Mycoplana azooxidifex

Class: Carbohydrate metabolism. Proteins placed by automatic annotation (unreviewed entries).

Member: phosphogluconate dehydratase (EC 4.2.1.12). Genes: edd (GGQ64_004475, A0A7W6GL07)
  6-phospho-D-gluconate = 2-dehydro-3-deoxy-6-phospho-D-gluconate + H2O [RHEA:17277]
